Organism: Pandoraea anhela. Proteins placed by automatic annotation (unreviewed entries).

Member: chorismate lyase (EC 4.1.3.40). Genes: ubiC (PAN31108_01721, A0A5E4TYJ6)
  chorismate = 4-hydroxybenzoate + pyruvate [RHEA:16505]
Member: 4-hydroxybenzoate polyprenyltransferase (EC 2.5.1.39). Genes: ubiA (PAN31108_01899, A0A5E4U932)
  all-trans-octaprenyl diphosphate + 4-hydroxybenzoate = 4-hydroxy-3-(all-trans-octaprenyl)benzoate + diphosphate [RHEA:27782]
Member: 2-methoxy-6-polyprenyl-1,4-benzoquinol methylase (EC 2.1.1.201); demethylmenaquinone methyltransferase (EC 2.1.1.163). Genes: ubiE (PAN31108_03506, A0A5E4WYT1)
  a 2-methoxy-6-(all-trans-polyprenyl)benzene-1,4-diol + S-adenosyl-L-methionine = a 5-methoxy-2-methyl-3-(all-trans-polyprenyl)benzene-1,4-diol + S-adenosyl-L-homocysteine + H(+) [RHEA:28286]
  a 2-demethylmenaquinol + S-adenosyl-L-methionine = a menaquinol + S-adenosyl-L-homocysteine + H(+) [RHEA:42640]
Member: 4-hydroxy-3-polyprenylbenzoate decarboxylase (EC 4.1.1.98). Genes: ubiD (PAN31108_02472, A0A5E4V8J7)
  a 4-hydroxy-3-(all-trans-polyprenyl)benzoate + H(+) = a 2-(all-trans-polyprenyl)phenol + CO2 [RHEA:41680]
Member: 3-demethylubiquinol 3-O-methyltransferase (EC 2.1.1.64); 2-polyprenyl-6-hydroxyphenol methylase (EC 2.1.1.222). Genes: ubiG (PAN31108_01784, A0A5E4U3Y2)
  a 3-demethylubiquinol + S-adenosyl-L-methionine = a ubiquinol + S-adenosyl-L-homocysteine + H(+) [RHEA:44380]
  a 3-(all-trans-polyprenyl)benzene-1,2-diol + S-adenosyl-L-methionine = a 2-methoxy-6-(all-trans-polyprenyl)phenol + S-adenosyl-L-homocysteine + H(+) [RHEA:31411]
Member: 3-demethoxyubiquinol 3-hydroxylase (EC 1.14.99.60). Genes: coq7 (PAN31108_04394, A0A5E4YAX7)
  a 5-methoxy-2-methyl-3-(all-trans-polyprenyl)benzene-1,4-diol + AH2 + O2 = a 3-demethylubiquinol + A + H2O [RHEA:50908]
Other members. Genes: ubiB (PAN31108_03509, A0A5E4WUS7), ubiJ (PAN31108_03508, A0A5E4WXL8), ubiK (PAN31108_03867, A0A5E4XHM7), ubiH (PAN31108_04104, A0A5E4XUK7), ubiI (PAN31108_04889, A0A5E4YY63)

Pathway: ubiquinone biosynthesis (cofactor biosynthesis) in Pandoraea anhela.
